A KEGG organism pathway
Organism: Burkholderia sp. YI23 (Prokaryotes > Bacteria > Betaproteobacteria > Burkholderia)
Projected from a reference pathway through KEGG orthologs, so not all of it need apply to this organism.

Reactions:
* D-Glucose 1-phosphate => dTDP-glucose. dTTP + D-Glucose 1-phosphate <=> Diphosphate + dTDP-glucose (R02328, EC 2.7.7.24). Catalysed by glucose-1-phosphate thymidylyltransferase: BYI23_A020870.
* dTDP-glucose => dTDP-4-oxo-6-deoxy-D-glucose. dTDP-glucose <=> dTDP-4-oxo-6-deoxy-D-glucose + H2O (R06513, EC 4.2.1.46). Catalysed by dTDP-glucose 4,6-dehydratase: BYI23_A020880.

The pathway described above: Acarbose and validamycin biosynthesis - Burkholderia sp. YI23
KEGG pathway byi00525
Class: Metabolism > Biosynthesis of other secondary metabolites
